Pavir.1NG086200 targets (part 5 of 13)
Panicum virgatum, PlantRegMap

Genes with the motif in their promoter, continued:
Pavir.3NG125300, Pavir.3NG125600, Pavir.3NG126400, Pavir.3NG126800, Pavir.3NG126900, Pavir.3NG127200, Pavir.3NG127300, Pavir.3NG128800, Pavir.3NG129200, Pavir.3NG129700, Pavir.3NG130200, Pavir.3NG130300, Pavir.3NG131100, Pavir.3NG131600, Pavir.3NG131800, Pavir.3NG133300, Pavir.3NG133500, Pavir.3NG133600, Pavir.3NG134500, Pavir.3NG135000, Pavir.3NG135200, Pavir.3NG135300, Pavir.3NG135900, Pavir.3NG136700, Pavir.3NG136800,
Pavir.3NG137500, Pavir.3NG138200, Pavir.3NG138900, Pavir.3NG139200, Pavir.3NG140400, Pavir.3NG141100, Pavir.3NG141500, Pavir.3NG141600, Pavir.3NG141700, Pavir.3NG142000, Pavir.3NG142700, Pavir.3NG144100, Pavir.3NG145000, Pavir.3NG145300, Pavir.3NG145600, Pavir.3NG145900, Pavir.3NG146100, Pavir.3NG147600, Pavir.3NG147700, Pavir.3NG148600, Pavir.3NG148900, Pavir.3NG150300, Pavir.3NG150600, Pavir.3NG151700, Pavir.3NG151900,
Pavir.3NG152100, Pavir.3NG152600, Pavir.3NG152700, Pavir.3NG153300, Pavir.3NG154000, Pavir.3NG154900, Pavir.3NG155300, Pavir.3NG155800, Pavir.3NG156200, Pavir.3NG158400, Pavir.3NG159600, Pavir.3NG160900, Pavir.3NG162300, Pavir.3NG162700, Pavir.3NG163000, Pavir.3NG163400, Pavir.3NG164100, Pavir.3NG164300, Pavir.3NG164400, Pavir.3NG167100, Pavir.3NG167400, Pavir.3NG168600, Pavir.3NG169000, Pavir.3NG169200, Pavir.3NG169300,
Pavir.3NG169700, Pavir.3NG171700, Pavir.3NG173000, Pavir.3NG173200, Pavir.3NG175500, Pavir.3NG175600, Pavir.3NG175700, Pavir.3NG176100, Pavir.3NG176800, Pavir.3NG177500, Pavir.3NG178900, Pavir.3NG179000, Pavir.3NG179300, Pavir.3NG180700, Pavir.3NG181300, Pavir.3NG182200, Pavir.3NG183800, Pavir.3NG185400, Pavir.3NG185500, Pavir.3NG186300, Pavir.3NG187000, Pavir.3NG187100, Pavir.3NG187400, Pavir.3NG187800, Pavir.3NG187900,
Pavir.3NG188400, Pavir.3NG188600, Pavir.3NG188900, Pavir.3NG189900, Pavir.3NG190000, Pavir.3NG190100, Pavir.3NG190300, Pavir.3NG190500, Pavir.3NG190700, Pavir.3NG191100, Pavir.3NG191200, Pavir.3NG191900, Pavir.3NG193300, Pavir.3NG195000, Pavir.3NG195500, Pavir.3NG195600, Pavir.3NG197200, Pavir.3NG197900, Pavir.3NG198000, Pavir.3NG198700, Pavir.3NG199500, Pavir.3NG200900, Pavir.3NG201200, Pavir.3NG201300, Pavir.3NG201400,
Pavir.3NG202700, Pavir.3NG202800, Pavir.3NG203300, Pavir.3NG203500, Pavir.3NG203600, Pavir.3NG203800, Pavir.3NG204700, Pavir.3NG205600, Pavir.3NG206000, Pavir.3NG206500, Pavir.3NG206600, Pavir.3NG207200, Pavir.3NG207500, Pavir.3NG208300, Pavir.3NG208400, Pavir.3NG208900, Pavir.3NG209600, Pavir.3NG210000, Pavir.3NG210100, Pavir.3NG211700, Pavir.3NG212200, Pavir.3NG212300, Pavir.3NG212400, Pavir.3NG213100, Pavir.3NG213700,
Pavir.3NG214300, Pavir.3NG215400, Pavir.3NG215600, Pavir.3NG215900, Pavir.3NG216100, Pavir.3NG216200, Pavir.3NG216600, Pavir.3NG217200, Pavir.3NG217300, Pavir.3NG217600, Pavir.3NG218100, Pavir.3NG218700, Pavir.3NG219400, Pavir.3NG219500, Pavir.3NG219600, Pavir.3NG219800, Pavir.3NG220900, Pavir.3NG221000, Pavir.3NG222200, Pavir.3NG222800, Pavir.3NG222900, Pavir.3NG223900, Pavir.3NG224600, Pavir.3NG224700, Pavir.3NG224800,
Pavir.3NG225500, Pavir.3NG225900, Pavir.3NG226000, Pavir.3NG226500, Pavir.3NG226600, Pavir.3NG226800, Pavir.3NG227300, Pavir.3NG228100, Pavir.3NG228200, Pavir.3NG228300, Pavir.3NG228700, Pavir.3NG229600, Pavir.3NG229700, Pavir.3NG230700, Pavir.3NG231200, Pavir.3NG231400, Pavir.3NG232100, Pavir.3NG232200, Pavir.3NG233100, Pavir.3NG233300, Pavir.3NG234100, Pavir.3NG234700, Pavir.3NG235200, Pavir.3NG235300, Pavir.3NG235400,
Pavir.3NG235800, Pavir.3NG235900, Pavir.3NG237200, Pavir.3NG238200, Pavir.3NG238900, Pavir.3NG239200, Pavir.3NG239400, Pavir.3NG239600, Pavir.3NG239700, Pavir.3NG239800, Pavir.3NG240300, Pavir.3NG240700, Pavir.3NG241200, Pavir.3NG241500, Pavir.3NG241800, Pavir.3NG242000, Pavir.3NG242300, Pavir.3NG242500, Pavir.3NG242600, Pavir.3NG243400, Pavir.3NG244400, Pavir.3NG244500, Pavir.3NG246000, Pavir.3NG246300, Pavir.3NG247200,
Pavir.3NG247800, Pavir.3NG248100, Pavir.3NG248400, Pavir.3NG248600, Pavir.3NG249500, Pavir.3NG250700, Pavir.3NG252500, Pavir.3NG253500, Pavir.3NG253800, Pavir.3NG255100, Pavir.3NG255500, Pavir.3NG255700, Pavir.3NG256900, Pavir.3NG257300, Pavir.3NG257900, Pavir.3NG258700, Pavir.3NG258900, Pavir.3NG259000, Pavir.3NG259300, Pavir.3NG259400, Pavir.3NG259700, Pavir.3NG260400, Pavir.3NG260600, Pavir.3NG260900, Pavir.3NG261700,
Pavir.3NG261800, Pavir.3NG262000, Pavir.3NG263000, Pavir.3NG263300, Pavir.3NG263500, Pavir.3NG263700, Pavir.3NG263800, Pavir.3NG263900, Pavir.3NG264000, Pavir.3NG264600, Pavir.3NG265000, Pavir.3NG266000, Pavir.3NG267100, Pavir.3NG267500, Pavir.3NG268200, Pavir.3NG269100, Pavir.3NG269600, Pavir.3NG270100, Pavir.3NG270500, Pavir.3NG270800, Pavir.3NG271100, Pavir.3NG271200, Pavir.3NG272500, Pavir.3NG272700, Pavir.3NG272800,
Pavir.3NG273000, Pavir.3NG273200, Pavir.3NG273900, Pavir.3NG275100, Pavir.3NG275900, Pavir.3NG276100, Pavir.3NG276400, Pavir.3NG276500, Pavir.3NG276700, Pavir.3NG277000, Pavir.3NG278000, Pavir.3NG278800, Pavir.3NG278900, Pavir.3NG279600, Pavir.3NG279800, Pavir.3NG280700, Pavir.3NG280900, Pavir.3NG282300, Pavir.3NG282700, Pavir.3NG282800, Pavir.3NG283100, Pavir.3NG283400, Pavir.3NG283500, Pavir.3NG284100, Pavir.3NG284500,
Pavir.3NG284600, Pavir.3NG285500, Pavir.3NG285600, Pavir.3NG286500, Pavir.3NG286600, Pavir.3NG286700, Pavir.3NG287500, Pavir.3NG287600, Pavir.3NG287700, Pavir.3NG288300, Pavir.3NG288600, Pavir.3NG288700, Pavir.3NG289100, Pavir.3NG289200, Pavir.3NG289400, Pavir.3NG290200, Pavir.3NG290300, Pavir.3NG290600, Pavir.3NG290700, Pavir.3NG291700, Pavir.3NG293400, Pavir.3NG293600, Pavir.3NG293900, Pavir.3NG294000, Pavir.3NG294400,
Pavir.3NG295700, Pavir.3NG295900, Pavir.3NG296000, Pavir.3NG297100, Pavir.3NG297200, Pavir.3NG298500, Pavir.3NG299400, Pavir.3NG299500, Pavir.3NG300300, Pavir.3NG300600, Pavir.3NG301600, Pavir.3NG301800, Pavir.3NG302800, Pavir.3NG303200, Pavir.3NG304100, Pavir.3NG304600, Pavir.3NG304700, Pavir.3NG305100, Pavir.3NG305300, Pavir.3NG305700, Pavir.3NG305900, Pavir.3NG306000, Pavir.3NG306600, Pavir.3NG307600, Pavir.3NG308600,
Pavir.3NG309400, Pavir.3NG309600, Pavir.3NG309900, Pavir.3NG310200, Pavir.3NG310400, Pavir.3NG310500, Pavir.3NG311200, Pavir.3NG311800, Pavir.3NG312100, Pavir.3NG312400, Pavir.3NG312800, Pavir.3NG313300, Pavir.3NG313600, Pavir.3NG314300, Pavir.3NG314400, Pavir.3NG314500, Pavir.3NG316000, Pavir.3NG316400, Pavir.3NG316700, Pavir.3NG317000, Pavir.3NG317500, Pavir.3NG318200, Pavir.3NG318600, Pavir.3NG318800, Pavir.3NG319100,
Pavir.3NG319200, Pavir.3NG319300, Pavir.3NG319600, Pavir.3NG320500, Pavir.3NG321100, Pavir.3NG321200, Pavir.3NG321700, Pavir.3NG323100, Pavir.3NG324800, Pavir.3NG325200, Pavir.3NG325400, Pavir.3NG325800, Pavir.3NG326000, Pavir.3NG326700, Pavir.3NG328400, Pavir.3NG328700, Pavir.3NG328800, Pavir.4KG001100, Pavir.4KG001900, Pavir.4KG002200, Pavir.4KG002300, Pavir.4KG002800, Pavir.4KG002900, Pavir.4KG003000, Pavir.4KG004200,
Pavir.4KG005300, Pavir.4KG005500, Pavir.4KG005700, Pavir.4KG006600, Pavir.4KG007300, Pavir.4KG007600, Pavir.4KG008100, Pavir.4KG009100, Pavir.4KG010100, Pavir.4KG010400, Pavir.4KG011100, Pavir.4KG011200, Pavir.4KG011300, Pavir.4KG011900, Pavir.4KG012000, Pavir.4KG012400, Pavir.4KG013000, Pavir.4KG013100, Pavir.4KG013600, Pavir.4KG014500, Pavir.4KG014600, Pavir.4KG016000, Pavir.4KG016100, Pavir.4KG016300, Pavir.4KG017000,
Pavir.4KG017100, Pavir.4KG017400, Pavir.4KG017800, Pavir.4KG017900, Pavir.4KG018000, Pavir.4KG019000, Pavir.4KG019400, Pavir.4KG019500, Pavir.4KG020100, Pavir.4KG020200, Pavir.4KG020300, Pavir.4KG020700, Pavir.4KG020800, Pavir.4KG020900, Pavir.4KG021000, Pavir.4KG021500, Pavir.4KG021700, Pavir.4KG021800, Pavir.4KG022400, Pavir.4KG022500, Pavir.4KG022600, Pavir.4KG022800, Pavir.4KG023100, Pavir.4KG023600, Pavir.4KG024100,
Pavir.4KG024400, Pavir.4KG024800, Pavir.4KG025100, Pavir.4KG025800, Pavir.4KG025900, Pavir.4KG026100, Pavir.4KG026800, Pavir.4KG027700, Pavir.4KG027800, Pavir.4KG028100, Pavir.4KG029000, Pavir.4KG029500, Pavir.4KG030200, Pavir.4KG030500, Pavir.4KG031700, Pavir.4KG031800, Pavir.4KG032600, Pavir.4KG033700, Pavir.4KG033800, Pavir.4KG034100, Pavir.4KG034200, Pavir.4KG034300, Pavir.4KG034900, Pavir.4KG035300, Pavir.4KG035400,
Pavir.4KG036900, Pavir.4KG037000, Pavir.4KG037800, Pavir.4KG038700, Pavir.4KG040600, Pavir.4KG040700, Pavir.4KG040900, Pavir.4KG041300, Pavir.4KG041700, Pavir.4KG041900, Pavir.4KG042500, Pavir.4KG043100, Pavir.4KG044000, Pavir.4KG044200, Pavir.4KG044400, Pavir.4KG044800, Pavir.4KG045200, Pavir.4KG045400, Pavir.4KG046000, Pavir.4KG046200, Pavir.4KG046300, Pavir.4KG047000, Pavir.4KG047600, Pavir.4KG048800, Pavir.4KG048900,
Pavir.4KG050000, Pavir.4KG050200, Pavir.4KG050400, Pavir.4KG050900, Pavir.4KG051300, Pavir.4KG051500, Pavir.4KG051600, Pavir.4KG051700, Pavir.4KG051800, Pavir.4KG052000, Pavir.4KG052300, Pavir.4KG052400, Pavir.4KG052600, Pavir.4KG053000, Pavir.4KG053200, Pavir.4KG053400, Pavir.4KG053700, Pavir.4KG053900, Pavir.4KG054100, Pavir.4KG054200, Pavir.4KG054500, Pavir.4KG055600, Pavir.4KG056000, Pavir.4KG056300, Pavir.4KG056800,
Pavir.4KG057000, Pavir.4KG057400, Pavir.4KG057700, Pavir.4KG058200, Pavir.4KG059000, Pavir.4KG059900, Pavir.4KG061400, Pavir.4KG062400, Pavir.4KG063000, Pavir.4KG063100, Pavir.4KG063700, Pavir.4KG063800, Pavir.4KG064000, Pavir.4KG064700, Pavir.4KG064800, Pavir.4KG064900, Pavir.4KG066400, Pavir.4KG067200, Pavir.4KG067600, Pavir.4KG067800, Pavir.4KG067900, Pavir.4KG068100, Pavir.4KG068200, Pavir.4KG068500, Pavir.4KG068700,
Pavir.4KG068900, Pavir.4KG070200, Pavir.4KG070600, Pavir.4KG070900, Pavir.4KG071200, Pavir.4KG071300, Pavir.4KG071700, Pavir.4KG071800, Pavir.4KG071900, Pavir.4KG072000, Pavir.4KG072100, Pavir.4KG074200, Pavir.4KG075100, Pavir.4KG077100, Pavir.4KG077500, Pavir.4KG077600, Pavir.4KG077700, Pavir.4KG077900, Pavir.4KG078000, Pavir.4KG078300, Pavir.4KG078600, Pavir.4KG079200, Pavir.4KG079300, Pavir.4KG079500, Pavir.4KG079700,
Pavir.4KG080100, Pavir.4KG080200, Pavir.4KG080300, Pavir.4KG081400, Pavir.4KG083200, Pavir.4KG083300, Pavir.4KG083400, Pavir.4KG083800, Pavir.4KG084300, Pavir.4KG084400, Pavir.4KG084500, Pavir.4KG084900, Pavir.4KG085100, Pavir.4KG085200, Pavir.4KG086400, Pavir.4KG087000, Pavir.4KG087100, Pavir.4KG087600, Pavir.4KG089300, Pavir.4KG090000, Pavir.4KG090200, Pavir.4KG091200, Pavir.4KG091300, Pavir.4KG092000, Pavir.4KG092100,
Pavir.4KG092200, Pavir.4KG092300, Pavir.4KG092700, Pavir.4KG092900, Pavir.4KG093100, Pavir.4KG093200, Pavir.4KG093300, Pavir.4KG093400, Pavir.4KG094300, Pavir.4KG094400, Pavir.4KG094700, Pavir.4KG094800, Pavir.4KG095100, Pavir.4KG096500, Pavir.4KG097000, Pavir.4KG097100, Pavir.4KG097200, Pavir.4KG097500, Pavir.4KG097600, Pavir.4KG097700, Pavir.4KG098500, Pavir.4KG098600, Pavir.4KG098700, Pavir.4KG099000, Pavir.4KG099400,
Pavir.4KG099500, Pavir.4KG102000, Pavir.4KG102100, Pavir.4KG102200, Pavir.4KG103100, Pavir.4KG104900, Pavir.4KG105600, Pavir.4KG107200, Pavir.4KG107400, Pavir.4KG107600, Pavir.4KG108300, Pavir.4KG108800, Pavir.4KG109900, Pavir.4KG110900, Pavir.4KG111000, Pavir.4KG112200, Pavir.4KG112400, Pavir.4KG113000, Pavir.4KG113600, Pavir.4KG115100, Pavir.4KG115200, Pavir.4KG116000, Pavir.4KG117100, Pavir.4KG117600, Pavir.4KG117800,
Pavir.4KG118200, Pavir.4KG118800, Pavir.4KG119000, Pavir.4KG119200, Pavir.4KG120800, Pavir.4KG121300, Pavir.4KG122300, Pavir.4KG123100, Pavir.4KG123400, Pavir.4KG124500, Pavir.4KG124800, Pavir.4KG124900, Pavir.4KG125300, Pavir.4KG125500, Pavir.4KG125800, Pavir.4KG127600, Pavir.4KG128800, Pavir.4KG129800, Pavir.4KG129900, Pavir.4KG130200, Pavir.4KG133400, Pavir.4KG133700, Pavir.4KG133800, Pavir.4KG134100, Pavir.4KG134800,
Pavir.4KG135400, Pavir.4KG136100, Pavir.4KG136600, Pavir.4KG137100, Pavir.4KG137300, Pavir.4KG138100, Pavir.4KG138200, Pavir.4KG138900, Pavir.4KG139900, Pavir.4KG140000, Pavir.4KG140200, Pavir.4KG140400, Pavir.4KG143200, Pavir.4KG143600, Pavir.4KG144100, Pavir.4KG144400, Pavir.4KG144900, Pavir.4KG145600, Pavir.4KG146700, Pavir.4KG147400, Pavir.4KG148400, Pavir.4KG150300, Pavir.4KG150900, Pavir.4KG151400, Pavir.4KG151900,
Pavir.4KG152400, Pavir.4KG152600, Pavir.4KG152700, Pavir.4KG152800, Pavir.4KG153800, Pavir.4KG154000, Pavir.4KG154100, Pavir.4KG154800, Pavir.4KG155800, Pavir.4KG156100, Pavir.4KG156800, Pavir.4KG157900, Pavir.4KG158300, Pavir.4KG158600, Pavir.4KG158900, Pavir.4KG159100, Pavir.4KG159800, Pavir.4KG161100, Pavir.4KG161600, Pavir.4KG162000, Pavir.4KG162100, Pavir.4KG162500, Pavir.4KG162800, Pavir.4KG163500, Pavir.4KG164500,
Pavir.4KG165100, Pavir.4KG165200, Pavir.4KG167000, Pavir.4KG167800, Pavir.4KG167900, Pavir.4KG168300, Pavir.4KG168800, Pavir.4KG169700, Pavir.4KG169800, Pavir.4KG171300, Pavir.4KG171400, Pavir.4KG171600, Pavir.4KG172000, Pavir.4KG172100, Pavir.4KG172200, Pavir.4KG172500, Pavir.4KG172600, Pavir.4KG173000, Pavir.4KG174100, Pavir.4KG174300, Pavir.4KG174600, Pavir.4KG175400, Pavir.4KG175700, Pavir.4KG175800, Pavir.4KG177000,
Pavir.4KG177300, Pavir.4KG177600, Pavir.4KG177700, Pavir.4KG178000, Pavir.4KG178100, Pavir.4KG178200, Pavir.4KG179000, Pavir.4KG179200, Pavir.4KG179300, Pavir.4KG179800, Pavir.4KG180100, Pavir.4KG180700, Pavir.4KG181000, Pavir.4KG181500, Pavir.4KG182300, Pavir.4KG182700, Pavir.4KG184100, Pavir.4KG184800, Pavir.4KG184900, Pavir.4KG185800, Pavir.4KG186800, Pavir.4KG187200, Pavir.4KG187400, Pavir.4KG188200, Pavir.4KG188300,
Pavir.4KG188800, Pavir.4KG188900, Pavir.4KG189600, Pavir.4KG190200, Pavir.4KG190700, Pavir.4KG191400, Pavir.4KG192300, Pavir.4KG192400, Pavir.4KG192600, Pavir.4KG192700, Pavir.4KG193200, Pavir.4KG193600, Pavir.4KG194500, Pavir.4KG194700, Pavir.4KG194900, Pavir.4KG195400, Pavir.4KG195500, Pavir.4KG195600, Pavir.4KG195900, Pavir.4KG196000, Pavir.4KG196300, Pavir.4KG196400, Pavir.4KG196500, Pavir.4KG197300, Pavir.4KG198400,
Pavir.4KG198600, Pavir.4KG199400, Pavir.4KG199500, Pavir.4KG200200, Pavir.4KG200500, Pavir.4KG201200, Pavir.4KG201400, Pavir.4KG201700, Pavir.4KG202700, Pavir.4KG203300, Pavir.4KG203700, Pavir.4KG204300, Pavir.4KG204400, Pavir.4KG204600, Pavir.4KG204700, Pavir.4KG205000, Pavir.4KG205600, Pavir.4KG205900, Pavir.4KG206200, Pavir.4KG206600, Pavir.4KG206800, Pavir.4KG207200, Pavir.4KG207500, Pavir.4KG208300, Pavir.4KG208700,
Pavir.4KG208900, Pavir.4KG212500, Pavir.4KG213200, Pavir.4KG213700, Pavir.4KG213800, Pavir.4KG214100, Pavir.4KG214300, Pavir.4KG214600, Pavir.4KG214800, Pavir.4KG215500, Pavir.4KG215900, Pavir.4KG216300, Pavir.4KG216500, Pavir.4KG216800, Pavir.4KG217100, Pavir.4KG217200, Pavir.4KG218000, Pavir.4KG218100, Pavir.4KG218200, Pavir.4KG218300, Pavir.4KG218800, Pavir.4KG220100, Pavir.4KG220600, Pavir.4KG220700, Pavir.4KG221300,
Pavir.4KG221400, Pavir.4KG221600, Pavir.4KG222500, Pavir.4KG222600, Pavir.4KG222700, Pavir.4KG222900, Pavir.4KG223700, Pavir.4KG224000, Pavir.4KG224700, Pavir.4KG224800, Pavir.4KG225500, Pavir.4KG225700, Pavir.4KG225800, Pavir.4KG226100, Pavir.4KG226200, Pavir.4KG226300, Pavir.4KG226500, Pavir.4KG227400, Pavir.4KG227800, Pavir.4KG228000, Pavir.4KG228500, Pavir.4KG228600, Pavir.4KG230500, Pavir.4KG230900, Pavir.4KG231500,
Pavir.4KG232000, Pavir.4KG232100, Pavir.4KG232200, Pavir.4KG232800, Pavir.4KG234000, Pavir.4KG234200, Pavir.4KG235000, Pavir.4KG235100, Pavir.4KG238000, Pavir.4KG239000, Pavir.4KG239300, Pavir.4KG239500, Pavir.4KG239600, Pavir.4KG240600, Pavir.4KG241100, Pavir.4KG241900, Pavir.4KG242600, Pavir.4KG242700, Pavir.4KG243100, Pavir.4KG244600, Pavir.4KG245300, Pavir.4KG245900, Pavir.4KG246000, Pavir.4KG246400, Pavir.4KG247200,
Pavir.4KG247500, Pavir.4KG247900, Pavir.4KG248100, Pavir.4KG248200, Pavir.4KG248300, Pavir.4KG248600, Pavir.4KG249000, Pavir.4KG250300, Pavir.4KG252000, Pavir.4KG253100, Pavir.4KG253200, Pavir.4KG253300, Pavir.4KG254000, Pavir.4KG254800, Pavir.4KG254900, Pavir.4KG256300, Pavir.4KG257500, Pavir.4KG257900, Pavir.4KG258000, Pavir.4KG259200, Pavir.4KG260100, Pavir.4KG260500, Pavir.4KG261000, Pavir.4KG261700, Pavir.4KG262900,
Pavir.4KG263000, Pavir.4KG263100, Pavir.4KG263300, Pavir.4KG263600, Pavir.4KG264200, Pavir.4KG264300, Pavir.4KG265200, Pavir.4KG266100, Pavir.4KG267700, Pavir.4KG267800, Pavir.4KG268100, Pavir.4KG268300, Pavir.4KG269200, Pavir.4KG269800, Pavir.4KG270000, Pavir.4KG270800, Pavir.4KG271000, Pavir.4KG271700, Pavir.4KG271800, Pavir.4KG272000, Pavir.4KG273300, Pavir.4KG273400, Pavir.4KG274200, Pavir.4KG274600, Pavir.4KG274900,
Pavir.4KG275200, Pavir.4KG275300, Pavir.4KG276300, Pavir.4KG277500, Pavir.4KG277600, Pavir.4KG278100, Pavir.4KG279200, Pavir.4KG279600, Pavir.4KG279700, Pavir.4KG280000, Pavir.4KG280400, Pavir.4KG281700, Pavir.4KG282100, Pavir.4KG282400, Pavir.4KG285100, Pavir.4KG285300, Pavir.4KG286300, Pavir.4KG286500, Pavir.4KG287700, Pavir.4KG291000, Pavir.4KG293200, Pavir.4KG294700, Pavir.4KG294800, Pavir.4KG295600, Pavir.4KG298100,
Pavir.4KG299300, Pavir.4KG299500, Pavir.4KG299700, Pavir.4KG300300, Pavir.4KG301100, Pavir.4KG301800, Pavir.4KG302100, Pavir.4KG302700, Pavir.4KG303300, Pavir.4KG304000, Pavir.4KG304800, Pavir.4KG304900, Pavir.4KG305000, Pavir.4KG305200, Pavir.4KG305400, Pavir.4KG305600, Pavir.4KG306000, Pavir.4KG306500, Pavir.4KG307000, Pavir.4KG307900, Pavir.4KG308300, Pavir.4KG308900, Pavir.4KG309400, Pavir.4KG309500, Pavir.4KG309600,
Pavir.4KG309700, Pavir.4KG310200, Pavir.4KG311000, Pavir.4KG311200, Pavir.4KG311500, Pavir.4KG311600, Pavir.4KG311700, Pavir.4KG312000, Pavir.4KG312300, Pavir.4KG312900, Pavir.4KG313100, Pavir.4KG314300, Pavir.4KG314400, Pavir.4KG314500, Pavir.4KG315000, Pavir.4KG315900, Pavir.4KG316400, Pavir.4KG316600, Pavir.4KG317100, Pavir.4KG317600, Pavir.4KG317900, Pavir.4KG318600, Pavir.4KG319000, Pavir.4KG319300, Pavir.4KG319900,
Pavir.4KG320000, Pavir.4KG320600, Pavir.4KG320900, Pavir.4KG321400, Pavir.4KG324000, Pavir.4KG324300, Pavir.4KG325000, Pavir.4KG325800, Pavir.4KG325900, Pavir.4KG326300, Pavir.4KG326700, Pavir.4KG327300, Pavir.4KG327500, Pavir.4KG327600, Pavir.4KG327800, Pavir.4KG329200, Pavir.4KG329400, Pavir.4KG329500, Pavir.4KG329700, Pavir.4KG329800, Pavir.4KG330000, Pavir.4KG330300, Pavir.4KG330600, Pavir.4KG331000, Pavir.4KG331500,
Pavir.4KG331700, Pavir.4KG333300, Pavir.4KG333900, Pavir.4KG334800, Pavir.4KG335100, Pavir.4KG335300, Pavir.4KG335500, Pavir.4KG335700, Pavir.4KG335900, Pavir.4KG336000, Pavir.4KG337400, Pavir.4KG337800, Pavir.4KG338200, Pavir.4KG338300, Pavir.4KG338400, Pavir.4KG339600, Pavir.4KG340100, Pavir.4KG340500, Pavir.4KG340900, Pavir.4KG341400, Pavir.4KG341700, Pavir.4KG342200, Pavir.4KG342400, Pavir.4KG342600, Pavir.4KG343200,
Pavir.4KG343400, Pavir.4KG343500, Pavir.4KG343600, Pavir.4KG344100, Pavir.4KG344200, Pavir.4KG344500, Pavir.4KG344800, Pavir.4KG344900, Pavir.4KG345600, Pavir.4KG347100, Pavir.4KG347200, Pavir.4KG347700, Pavir.4KG348100, Pavir.4KG348400, Pavir.4KG348800, Pavir.4KG349000, Pavir.4KG349100, Pavir.4KG349700, Pavir.4KG349800, Pavir.4KG350100, Pavir.4KG351100, Pavir.4KG351500, Pavir.4KG351600, Pavir.4KG352700, Pavir.4KG353200,
Pavir.4KG354500, Pavir.4KG354800, Pavir.4KG355200, Pavir.4KG355400, Pavir.4KG355500, Pavir.4KG356100, Pavir.4KG356400, Pavir.4KG357300, Pavir.4KG357400, Pavir.4KG357600, Pavir.4KG357700, Pavir.4KG357900, Pavir.4KG358100, Pavir.4KG358200, Pavir.4KG358600, Pavir.4KG358800, Pavir.4KG359400, Pavir.4KG360000, Pavir.4KG360300, Pavir.4KG360400, Pavir.4KG360700, Pavir.4KG361500, Pavir.4KG361900, Pavir.4KG362500, Pavir.4KG363000,
Pavir.4KG363400, Pavir.4KG364000, Pavir.4KG364200, Pavir.4KG364600, Pavir.4KG365000, Pavir.4KG365100, Pavir.4KG365300, Pavir.4KG365400, Pavir.4KG365600, Pavir.4KG366100, Pavir.4KG366700, Pavir.4KG366900, Pavir.4KG367600, Pavir.4KG368900, Pavir.4KG369500, Pavir.4KG369900, Pavir.4KG370200, Pavir.4KG370300, Pavir.4KG370500, Pavir.4KG370700, Pavir.4KG371000, Pavir.4KG371700, Pavir.4KG372200, Pavir.4KG372300, Pavir.4KG372900,
Pavir.4KG373600, Pavir.4KG374300, Pavir.4KG374700, Pavir.4KG375100, Pavir.4KG375700, Pavir.4KG375800, Pavir.4KG377000, Pavir.4KG377300, Pavir.4KG379200, Pavir.4KG380200, Pavir.4KG381000, Pavir.4KG381300, Pavir.4KG381400, Pavir.4KG382300, Pavir.4KG382500, Pavir.4KG383300, Pavir.4KG383700, Pavir.4KG384000, Pavir.4KG384200, Pavir.4KG384300, Pavir.4KG384600, Pavir.4KG385000, Pavir.4KG385400, Pavir.4KG385600, Pavir.4KG385700,
Pavir.4KG386300, Pavir.4KG386800, Pavir.4KG387400, Pavir.4KG387700, Pavir.4KG388000, Pavir.4KG389000, Pavir.4KG389100, Pavir.4KG389400, Pavir.4KG389500, Pavir.4KG389700, Pavir.4KG390200, Pavir.4KG390900, Pavir.4KG391000, Pavir.4KG392100, Pavir.4KG392200, Pavir.4KG392400, Pavir.4KG393000, Pavir.4KG393400, Pavir.4KG394200, Pavir.4KG394800, Pavir.4KG395000, Pavir.4KG395600, Pavir.4KG395900, Pavir.4KG396000, Pavir.4KG396300,
Pavir.4KG396800, Pavir.4KG397000, Pavir.4KG397700, Pavir.4KG397800, Pavir.4KG398500, Pavir.4KG398900, Pavir.4KG400800, Pavir.4KG402100, Pavir.4KG402400, Pavir.4KG402700, Pavir.4KG402800, Pavir.4KG403000, Pavir.4KG403500, Pavir.4KG404400, Pavir.4KG404500, Pavir.4KG404600, Pavir.4KG404700, Pavir.4KG405300, Pavir.4KG405400, Pavir.4KG405900, Pavir.4KG407100, Pavir.4KG407300, Pavir.4KG407700, Pavir.4KG407800, Pavir.4KG408000,
Pavir.4KG409000, Pavir.4KG409200, Pavir.4KG409400, Pavir.4KG409800, Pavir.4KG410300, Pavir.4KG411000, Pavir.4KG411800, Pavir.4NG001600, Pavir.4NG002200, Pavir.4NG002500, Pavir.4NG003500, Pavir.4NG003600, Pavir.4NG004200, Pavir.4NG005100, Pavir.4NG005200, Pavir.4NG005900, Pavir.4NG006900, Pavir.4NG007000, Pavir.4NG007300, Pavir.4NG007800, Pavir.4NG009000, Pavir.4NG009700, Pavir.4NG009900, Pavir.4NG012200, Pavir.4NG013100,
Pavir.4NG013700, Pavir.4NG013800, Pavir.4NG014100, Pavir.4NG015800, Pavir.4NG016400, Pavir.4NG016800, Pavir.4NG017500, Pavir.4NG018000, Pavir.4NG019000, Pavir.4NG019600, Pavir.4NG020300, Pavir.4NG020400, Pavir.4NG020800, Pavir.4NG020900, Pavir.4NG021400, Pavir.4NG021500, Pavir.4NG022700, Pavir.4NG022900, Pavir.4NG023300, Pavir.4NG023400, Pavir.4NG023700, Pavir.4NG024600, Pavir.4NG026000, Pavir.4NG026200, Pavir.4NG026300,
Pavir.4NG026800, Pavir.4NG027700, Pavir.4NG028800, Pavir.4NG030400, Pavir.4NG030500, Pavir.4NG030600, Pavir.4NG031000, Pavir.4NG031600, Pavir.4NG033100, Pavir.4NG033800, Pavir.4NG034100, Pavir.4NG034800, Pavir.4NG035300, Pavir.4NG035900, Pavir.4NG036800, Pavir.4NG036900, Pavir.4NG037000, Pavir.4NG037200, Pavir.4NG037300, Pavir.4NG037600, Pavir.4NG037700, Pavir.4NG037800, Pavir.4NG037900, Pavir.4NG038400, Pavir.4NG038500,
Pavir.4NG038600, Pavir.4NG038800, Pavir.4NG039200, Pavir.4NG039700, Pavir.4NG040300, Pavir.4NG040500, Pavir.4NG041200, Pavir.4NG041400, Pavir.4NG041600, Pavir.4NG041700, Pavir.4NG041800, Pavir.4NG042300, Pavir.4NG042400, Pavir.4NG042600, Pavir.4NG043000, Pavir.4NG043500, Pavir.4NG043700, Pavir.4NG043800, Pavir.4NG044200, Pavir.4NG044700, Pavir.4NG045300, Pavir.4NG045400, Pavir.4NG046700, Pavir.4NG046900, Pavir.4NG047200,
Pavir.4NG047800, Pavir.4NG048000, Pavir.4NG049100, Pavir.4NG051800, Pavir.4NG052900, Pavir.4NG053000, Pavir.4NG053600, Pavir.4NG053700, Pavir.4NG055100, Pavir.4NG055400, Pavir.4NG055800, Pavir.4NG056500, Pavir.4NG057100, Pavir.4NG057400, Pavir.4NG057600, Pavir.4NG057700, Pavir.4NG058700, Pavir.4NG058800, Pavir.4NG058900, Pavir.4NG059000, Pavir.4NG059100, Pavir.4NG059300, Pavir.4NG059700, Pavir.4NG059800, Pavir.4NG060000,
Pavir.4NG060400, Pavir.4NG060500, Pavir.4NG060900, Pavir.4NG062000, Pavir.4NG062100, Pavir.4NG062600, Pavir.4NG063400, Pavir.4NG063600, Pavir.4NG064000, Pavir.4NG065500, Pavir.4NG066200, Pavir.4NG066700, Pavir.4NG066900, Pavir.4NG067000, Pavir.4NG068100, Pavir.4NG068200, Pavir.4NG068700, Pavir.4NG068900, Pavir.4NG069200, Pavir.4NG069600, Pavir.4NG069700, Pavir.4NG069900, Pavir.4NG070100, Pavir.4NG070800, Pavir.4NG072700,
Pavir.4NG073200, Pavir.4NG073300, Pavir.4NG073900, Pavir.4NG074400, Pavir.4NG075300, Pavir.4NG075400, Pavir.4NG075500, Pavir.4NG076200, Pavir.4NG076400, Pavir.4NG076600, Pavir.4NG076700, Pavir.4NG076800, Pavir.4NG076900, Pavir.4NG077000, Pavir.4NG077600, Pavir.4NG077700, Pavir.4NG078000, Pavir.4NG078400, Pavir.4NG078600, Pavir.4NG078700, Pavir.4NG078800, Pavir.4NG078900, Pavir.4NG079000, Pavir.4NG079100, Pavir.4NG079200,
Pavir.4NG079500, Pavir.4NG079700, Pavir.4NG079900, Pavir.4NG080200, Pavir.4NG081000, Pavir.4NG081700, Pavir.4NG083200, Pavir.4NG083300, Pavir.4NG083400, Pavir.4NG084300, Pavir.4NG084800, Pavir.4NG086200, Pavir.4NG086300, Pavir.4NG087200, Pavir.4NG087600, Pavir.4NG087900, Pavir.4NG089100, Pavir.4NG089200, Pavir.4NG090100, Pavir.4NG090400, Pavir.4NG092900, Pavir.4NG093300, Pavir.4NG093400, Pavir.4NG094000, Pavir.4NG094700,
Pavir.4NG095700, Pavir.4NG097800, Pavir.4NG098600, Pavir.4NG099200, Pavir.4NG099300, Pavir.4NG099400, Pavir.4NG099500, Pavir.4NG099900, Pavir.4NG100400, Pavir.4NG101500, Pavir.4NG101600, Pavir.4NG103300, Pavir.4NG103500, Pavir.4NG103900, Pavir.4NG104000, Pavir.4NG104100, Pavir.4NG104300, Pavir.4NG104500, Pavir.4NG106200, Pavir.4NG106800, Pavir.4NG107200, Pavir.4NG107800, Pavir.4NG108100, Pavir.4NG108600, Pavir.4NG108800,
Pavir.4NG109400, Pavir.4NG109500, Pavir.4NG109600, Pavir.4NG110000, Pavir.4NG110100, Pavir.4NG110300, Pavir.4NG110400, Pavir.4NG110500, Pavir.4NG111200, Pavir.4NG111500, Pavir.4NG112100, Pavir.4NG112600, Pavir.4NG112700, Pavir.4NG113700, Pavir.4NG113800, Pavir.4NG114900, Pavir.4NG116000, Pavir.4NG116100, Pavir.4NG116600, Pavir.4NG117200, Pavir.4NG118600, Pavir.4NG119400, Pavir.4NG119900, Pavir.4NG120100, Pavir.4NG121400,
Pavir.4NG121800, Pavir.4NG121900, Pavir.4NG122000, Pavir.4NG122100, Pavir.4NG122300, Pavir.4NG122400, Pavir.4NG122500, Pavir.4NG123800, Pavir.4NG124100, Pavir.4NG124800, Pavir.4NG126700, Pavir.4NG128600, Pavir.4NG129100, Pavir.4NG131000, Pavir.4NG131100, Pavir.4NG131400, Pavir.4NG131600, Pavir.4NG131900, Pavir.4NG132100, Pavir.4NG132500, Pavir.4NG132700, Pavir.4NG133700, Pavir.4NG134700, Pavir.4NG134900, Pavir.4NG135100
